guanosine nucleotides degradation II

Organism: Zea mays Il14H
Source: MaizeGDB_E2P2_Il14H E2P2 pathway table (computationally predicted pathway/genome database)

Steps:
1. GMP + H2O => guanosine + phosphate (EC 3.1.3.5; RXN-7609)
   enzyme: 5'-nucleotidase, encoded by Zm00028ab059810, Zm00028ab158900, Zm00028ab224740, Zm00028ab310360, Zm00028ab321780, Zm00028ab342380, Zm00028ab371080
2. guanosine + H2O => D-ribofuranose + guanine (EC 3.2.2.1; RXN0-366)
   enzyme: purine nucleosidase, encoded by Zm00028ab097940
3. H+ + H2O + guanine => xanthine + ammonium (EC 3.5.4.3; GUANINE-DEAMINASE-RXN)
   enzyme: guanine deaminase, encoded by Zm00028ab015350, Zm00028ab064040, Zm00028ab098770, Zm00028ab171470, Zm00028ab311760, Zm00028ab311770
4. xanthine + NAD+ + H2O <=> urate + NADH + H+ (EC 1.17.1.4; RXN0-901)
   enzyme: xanthine dehydrogenase, encoded by Zm00028ab003340, Zm00028ab021030, Zm00028ab045930, Zm00028ab364150, Zm00028ab372620, Zm00028ab422240

Genes (20): Zm00028ab059810, Zm00028ab158900, Zm00028ab224740, Zm00028ab310360, Zm00028ab321780, Zm00028ab342380, Zm00028ab371080, Zm00028ab097940, Zm00028ab015350, Zm00028ab064040, Zm00028ab098770, Zm00028ab171470, Zm00028ab311760, Zm00028ab311770, Zm00028ab003340, Zm00028ab021030, Zm00028ab045930, Zm00028ab364150, Zm00028ab372620, Zm00028ab422240

Identifier: PWY-6606
Pathway class: Guanosine Nucleotide Degradation
Evidence in the reference record: computational

Summary (from the reference record of this pathway):
General Background The distinction between nucleoside degradation and salvage is not always straight forward. A general rule is that degradation pathways start with the nucleotide forms and convert them to simpler forms, eventually leading to complete mineralization, while salvage pathways start with either the nucleoside or the free base form, and convert those to the nucleotide forms. Nucleotide recycling is achieved by a combination of both types - a nucleotide is partially degraded via a degradation pathway, but the products are shuttled into a salvage pathway rather then towrds complete mineralization. About This Pathway In most plants, purine nucleotides are completely degraded to CO2 and ammonia via the ureides S-allantoin and allantoate. This degradation proceeds via the intermediates xanthine and urate. The initial step of GMP degradation in this pathway is the conversion of GMP to guanosine, which can be degraded to xanthine via guanine. The enzyme that converts guanosine to guanine, guanosine deaminase, has been reported in fungi [PMID 7551735] and green plants. A different route from guanosine to xanthine is described in guanosine nucleotides degradation I. xanthine is converted to urate by xanthine dehydrogenase [PMID 14726515], and the latter is converted to S-allantoin as described in urate degradation to allantoin. This plant/fungal pathway is very similar to that found in mammals. However, mammals do not have the enzyme guanosine deaminase (EC 3.5.4.15) and instead use purine nucleoside phosphorylase (EC 2.4.2.1) [PMID 14725335] (see pathway guanosine nucleotides degradation III).
